Pyruvate metabolism - Ignavibacterium album
KEGG pathway ial00620
Organism: Ignavibacterium album (Prokaryotes > Bacteria > Ignavibacteriota > Ignavibacterium)
Derived from the reference map by orthology, which does not show that the pathway is active here.
Class: Metabolism > Carbohydrate metabolism

Pyruvate oxidation, pyruvate => acetyl-CoA (module M00307, complete in this genome):
1) Pyruvate + Thiamin diphosphate => 2-(alpha-Hydroxyethyl)thiamine diphosphate. Pyruvate + Thiamin diphosphate <=> 2-(alpha-Hydroxyethyl)thiamine diphosphate + CO2 (R00014, EC 1.2.4.1). Catalysed by pyruvate dehydrogenase E1 component: aceE (IALB_2978).
2) 2-(alpha-Hydroxyethyl)thiamine diphosphate + Enzyme N6-(lipoyl)lysine <=> [Dihydrolipoyllysine-residue acetyltransferase] S-acetyldihydrolipoyllysine + Thiamin diphosphate (R03270, EC 1.2.4.1). Catalysed by pyruvate dehydrogenase E1 component: aceE.
3) [Dihydrolipoyllysine-residue acetyltransferase] S-acetyldihydrolipoyllysine <=> Acetyl-CoA + Enzyme N6-(dihydrolipoyl)lysine. Acetyl-CoA + Enzyme N6-(dihydrolipoyl)lysine <=> CoA + [Dihydrolipoyllysine-residue acetyltransferase] S-acetyldihydrolipoyllysine (R02569, EC 2.3.1.12). Catalysed by pyruvate dehydrogenase E2 component (dihydrolipoyllysine-residue acetyltransferase): sucB (IALB_1649), aceF (IALB_2979).
  Alternative to steps 1-3: Pyruvate => Acetyl-CoA. Pyruvate + CoA + NAD+ <=> Acetyl-CoA + CO2 + NADH + H+ (R00209, EC 1.2.1.104). Catalysed by pyruvate dehydrogenase E1 component: aceE; dihydrolipoyl dehydrogenase: lpd (IALB_1654), pdhD (IALB_2982); pyruvate dehydrogenase E2 component (dihydrolipoyllysine-residue acetyltransferase): sucB, aceF. Alternatively: 2 Reduced ferredoxin + Acetyl-CoA + CO2 + 2 H+ <=> 2 Oxidized ferredoxin + Pyruvate + CoA (R01196, EC 1.2.7.1, 1.2.7.11). Catalysed by 2-oxoglutarate/2-oxoacid ferredoxin oxidoreductase subunit alpha: korA (IALB_0272), korA (IALB_1501); 2-oxoglutarate/2-oxoacid ferredoxin oxidoreductase subunit beta: korB (IALB_0273), korB (IALB_1502); pyruvate-ferredoxin/flavodoxin oxidoreductase: nifJ (IALB_2949). Alternatively: Pyruvate + CoA + Oxidized flavodoxin <=> Acetyl-CoA + CO2 + Reduced flavodoxin (R10866, EC 1.2.8.1). Catalysed by pyruvate-ferredoxin/flavodoxin oxidoreductase: nifJ.
4) Enzyme N6-(dihydrolipoyl)lysine <=> Enzyme N6-(lipoyl)lysine. Enzyme N6-(dihydrolipoyl)lysine + NAD+ <=> Enzyme N6-(lipoyl)lysine + NADH + H+ (R07618, EC 1.8.1.4). Catalysed by dihydrolipoyl dehydrogenase: lpd, pdhD.

Phosphate acetyltransferase-acetate kinase pathway, acetyl-CoA => acetate (module M00579, complete in this genome):
1) Acetyl-CoA <=> Acetyl phosphate. Acetyl-CoA + Orthophosphate <=> CoA + Acetyl phosphate (R00230, EC 2.3.1.8). Catalysed by phosphate acetyltransferase: pta (IALB_0466).
2) Acetyl phosphate <=> Acetate. ATP + Acetate <=> ADP + Acetyl phosphate (R00315, EC 2.7.2.1). Catalysed by acetate kinase: ackA (IALB_1277).

CAM (Crassulacean acid metabolism), light (module M00169, complete in this genome):
1) (S)-Malate <=> Pyruvate + CO2. (S)-Malate + NADP+ <=> Pyruvate + CO2 + NADPH + H+ (R00216, EC 1.1.1.40). Catalysed by malate dehydrogenase (oxaloacetate-decarboxylating)(NADP+): maeB (IALB_1797).
2) Pyruvate <=> Phosphoenolpyruvate. ATP + Pyruvate + Orthophosphate <=> AMP + Phosphoenolpyruvate + Diphosphate (R00206, EC 2.7.9.1). Catalysed by pyruvate, orthophosphate dikinase: ppdK (IALB_0341).

Further reactions:
  Oxaloacetate <=> (S)-Malate. (S)-Malate + NAD+ <=> Oxaloacetate + NADH + H+ (R00342, EC 1.1.1.37). Catalysed by malate dehydrogenase: mdh (IALB_2127).
  Phosphoenolpyruvate => Pyruvate. ATP + Pyruvate <=> ADP + Phosphoenolpyruvate (R00200, EC 2.7.1.40). Catalysed by pyruvate kinase: pyk (IALB_0603).
  Acetyl phosphate => Acetate. Acetyl phosphate + H2O <=> Acetate + Orthophosphate (R00317, EC 3.6.1.7). Catalysed by acylphosphatase: acyP (IALB_2263).
  Acetate <=> Acetyl-CoA. ATP + Acetate + CoA <=> ADP + Acetyl-CoA + Orthophosphate (R00229, EC 6.2.1.13). Catalysed by acetate---CoA ligase (ADP-forming): IALB_2623.
  Acetate <=> Acetyl adenylate. ATP + Acetate <=> Diphosphate + Acetyl adenylate (R00316, EC 6.2.1.1). Catalysed by acetyl-CoA synthetase: acs (IALB_1143).
  Acetyl adenylate <=> Acetyl-CoA. Acetyl adenylate + CoA <=> AMP + Acetyl-CoA (R00236, EC 6.2.1.1). Catalysed by acetyl-CoA synthetase: acs.
  Acetyl-CoA => Acetoacetyl-CoA. 2 Acetyl-CoA <=> CoA + Acetoacetyl-CoA (R00238, EC 2.3.1.9). Catalysed by acetyl-CoA C-acetyltransferase: atoB (IALB_1572).
  Acetyl-CoA => Malonyl-CoA. ATP + Acetyl-CoA + HCO3- <=> ADP + Orthophosphate + Malonyl-CoA (R00742, EC 6.4.1.2). Catalysed by acetyl-CoA carboxylase, biotin carboxylase subunit: accC (IALB_0808); acetyl-CoA carboxylase carboxyl transferase subunit alpha: accA (IALB_0747); acetyl-CoA carboxylase carboxyl transferase subunit beta: accD (IALB_1913); acetyl-CoA carboxylase biotin carboxyl carrier protein: accB (IALB_0807).
  (R)-Lactate => Pyruvate. (R)-Lactate + 2 Ferricytochrome c <=> Pyruvate + 2 Ferrocytochrome c + 2 H+ (R00197, EC 1.1.2.4). Catalysed by D-lactate dehydrogenase (cytochrome): IALB_0479.
  Oxaloacetate <=> Phosphoenolpyruvate. ATP + Oxaloacetate <=> ADP + Phosphoenolpyruvate + CO2 (R00341, EC 4.1.1.49). Catalysed by phosphoenolpyruvate carboxykinase (ATP): pckA (IALB_1079), pckA (IALB_1142).
  Phosphoenolpyruvate => Pyruvate. Nucleoside triphosphate + Pyruvate <=> NDP + Phosphoenolpyruvate (R02320, EC 2.7.1.40). Catalysed by pyruvate kinase: pyk.
  Oxaloacetate => Pyruvate. Oxaloacetate + 2 Sodium cation <=> Pyruvate + CO2 + 2 Sodium cation (R12212, EC 7.2.4.2). Catalysed by carboxybiotin decarboxylase: oadB (IALB_1429).
  (S)-Malate <=> Fumarate. (S)-Malate <=> Fumarate + H2O (R01082, EC 4.2.1.2). Catalysed by fumarate hydratase, class II: fumC (IALB_2739).
  (S)-Lactate <=> Pyruvate. (S)-Lactate + NAD+ <=> Pyruvate + NADH + H+ (R00703, EC 1.1.1.27). Catalysed by L-lactate dehydrogenase: ldh (IALB_0057).
  (R)-S-Lactoylglutathione => (R)-Lactate. (R)-S-Lactoylglutathione + H2O <=> Glutathione + (R)-Lactate (R01736, EC 3.1.2.6). Catalysed by hydroxyacylglutathione hydrolase: IALB_1755.

Modules complete in this genome:
  Phosphate acetyltransferase-acetate kinase pathway, acetyl-CoA => acetate (M00579)
  Pyruvate oxidation, pyruvate => acetyl-CoA (M00307)
  CAM (Crassulacean acid metabolism), light (M00169)
